# Glycine, serine and threonine metabolism - Saltatorellus ferox Poly30
KEGG pathway sfeo00260
Organism: Saltatorellus ferox Poly30
The steps and any description are KEGG's general ones. This genome's genes are matched to them by orthology.
Only part of this genome's gene assignments is listed here.
Class: Metabolism > Amino acid metabolism

Serine is derived from 3-phospho-D-glycerate, an intermediate of glycolysis, and glycine is derived from serine. Threonine is an essential amino acid, which animals cannot synthesize. In bacteria and plants, threonine is derived from aspartate.

Reactions
L-Serine => Pyruvate. L-Serine <=> Pyruvate + Ammonia (R00220, EC 4.3.1.19). Catalysed by threonine dehydratase: ilvA (Poly30_27540).
L-Threonine => 2-Oxobutanoate. L-Threonine <=> 2-Oxobutanoate + Ammonia (R00996, EC 4.3.1.19). Catalysed by threonine dehydratase: ilvA.
